One subsystem of 16bestgem Chordaria linearis, a genome-scale metabolic model of Chordaria linearis: 6 reactions and 10 genes.

1. Carbon-dioxide:L-glutamine amido-ligase (ADP-forming,
   2 ATP + L-glutamine + hydrogencarbonate + H2O -> L-glutamate + carbamoyl phosphate + 2 ADP + phosphate + 2 H+  (cytosol)
   Genes: (C_linearis_contig34_8858_1) or (C_linearis_contig24_6071_1) or (C_linearis_contig2_4762_1) or (C_linearis_contig67_14033_1) or (C_linearis_contig7_14622_1) or (C_linearis_contig88_16386_1 and C_linearis_contig51_11967_1)

2. Carbamoyl-phosphate:L-aspartate carbamoyltransferase
   L-aspartate + carbamoyl phosphate <-> H+ + N-carbamoyl-L-aspartate + phosphate  (cytosol)
   Genes: (C_linearis_contig67_14033_1) or (C_linearis_contig24_6071_1) or (C_linearis_contig7_14622_1)

3. (S)-Dihydroorotate amidohydrolase
   (S)-dihydroorotate + H2O <-> H+ + N-carbamoyl-L-aspartate  (cytosol)
   Genes: (C_linearis_contig67_14033_1) or (C_linearis_contig7_14622_1) or (C_linearis_contig9_16542_1) or (C_linearis_contig24_6071_1)

4. dihydoorotic acid dehydrogenase (quinone8)
   an electron-transfer quinone + (S)-dihydroorotate -> an electron-transfer quinol + orotate  (cytosol)
   Genes: C_linearis_contig3_7873_1

5. Orotidine-5'-phosphate:pyrophosphate phosphoribosyltransferase
   orotidine 5'-phosphate + diphosphate <-> 5-phospho-α-D-ribose 1-diphosphate + orotate  (cytosol)
   Genes: C_linearis_contig98_17129_1

6. Orotidine-5'-phosphate carboxy-lyase
   orotidine 5'-phosphate + H+ -> CO2 + UMP  (cytosol)
   Genes: C_linearis_contig98_17129_1

Subsystem: UMP biosynthesis I